# RNA processing > mRNA silencing > transacting siRNA pathway > ssRNA polymerase (RDR6)

Organism: Capsicum annuum
Source: MapMan bin assignment (PLAZA 5.0)

Genes assigned to this bin (1):
- CAN.G1263.25

Identifier: 16.9.1.1
Parent bin: RNA processing > mRNA silencing > transacting siRNA pathway
